Peptidyl-diphthamide biosynthesis in Synchytrium endobioticum

Class: Protein modification. Proteins placed by automatic annotation (unreviewed entries).

Member: 2-(3-amino-3-carboxypropyl)histidine synthase (EC 2.5.1.108). Genes: SeMB42_g06194 (A0A507CHW7)
  L-histidyl-[translation elongation factor 2] + S-adenosyl-L-methionine = 2-[(3S)-amino-3-carboxypropyl]-L-histidyl-[translation elongation factor 2] + S-methyl-5'-thioadenosine + H(+) [RHEA:36783]
Member: diphthine methyl ester synthase (EC 2.1.1.314). Genes: SeMB42_g02904 (A0A507CQK5)
  2-[(3S)-amino-3-carboxypropyl]-L-histidyl-[translation elongation factor 2] + 4 S-adenosyl-L-methionine = diphthine methyl ester-[translation elongation factor 2] + 4 S-adenosyl-L-homocysteine + 3 H(+) [RHEA:42652]
Member. Genes: SeMB42_g00144 (A0A507DSE0)
  2 [3Fe-4S](0)-[protein] + 2 Fe(2+)-[Dph3] + NADH = 2 [4Fe-4S](1+)-[protein] + 2 [Dph3] + NAD(+) + H(+) [RHEA:71239]
  [3Fe-4S](1+)-[protein] + Fe(2+)-[Dph3] = [3Fe-4S](0)-[protein] + Fe(3+)-[Dph3] [RHEA:71235]
Other members. Genes: SeMB42_g03455 (A0A507D6T3), SeMB42_g01170 (A0A507DM33)
